Pectin degradation in Spirosoma endophyticum

Class: Glycan metabolism. Proteins placed by automatic annotation (unreviewed entries).

Sub-pathway: 2-dehydro-3-deoxy-D-gluconate from pectin
Step 1 of 5: pectinesterase (EC 3.1.1.11). Genes: SAMN05216167_102725 (A0A1I1N356)
  [(1->4)-alpha-D-galacturonosyl methyl ester](n) + n H2O = [(1->4)-alpha-D-galacturonosyl](n) + n methanol + n H(+) [RHEA:22380]
Step 4 of 5: 5-dehydro-4-deoxy-D-glucuronate isomerase (EC 5.3.1.17). Genes: kduI (SAMN05216167_102117, A0A1I1L301)
  5-dehydro-4-deoxy-D-glucuronate = 3-deoxy-D-glycero-2,5-hexodiulosonate [RHEA:23896]
